A KEGG organism pathway
Organism: Seonamhaeicola sp. S2-3 (Prokaryotes > Bacteria > Bacteroidota > Seonamhaeicola)
Derived from the reference map by orthology, which does not show that the pathway is active here.

Reaction sequence 1
Step 1: L-Methionine => S-Adenosyl-L-methionine. Orthophosphate + Diphosphate + S-Adenosyl-L-methionine <=> ATP + L-Methionine + H2O (R00177, EC 2.5.1.6). Catalysed by S-adenosylmethionine synthetase: BWZ22_08935.
Step 2: S-Adenosyl-L-methionine => S-Adenosyl-L-homocysteine. S-Adenosyl-L-methionine + DNA cytosine <=> S-Adenosyl-L-homocysteine + 5-Methylcytosine in DNA (R04858, EC 2.1.1.37). Catalysed by DNA (cytosine-5)-methyltransferase 1: BWZ22_01055, BWZ22_08135, BWZ22_08200, BWZ22_08805, BWZ22_13380, BWZ22_15360.
Step 3: S-Adenosyl-L-homocysteine => L-Homocysteine. S-Adenosyl-L-homocysteine + H2O <=> Adenosine + L-Homocysteine (R00192, EC 3.13.2.1). Catalysed by adenosylhomocysteinase: BWZ22_05240.
Step 4: L-Serine + L-Homocysteine => L-Cystathionine. L-Serine + L-Homocysteine <=> L-Cystathionine + H2O (R01290, EC 4.2.1.22). Catalysed by cystathionine beta-synthase: BWZ22_14975.

Reaction sequence 2 (genes listed for only part of it)
Step 1: L-Aspartate => 4-Phospho-L-aspartate. ATP + L-Aspartate <=> ADP + 4-Phospho-L-aspartate (R00480, EC 2.7.2.4). Catalysed by aspartate kinase: BWZ22_05375, BWZ22_05880; bifunctional aspartokinase / homoserine dehydrogenase 1: BWZ22_09390, BWZ22_14185.
Step 2: 4-Phospho-L-aspartate => L-Aspartate 4-semialdehyde. L-Aspartate 4-semialdehyde + Orthophosphate + NADP+ <=> 4-Phospho-L-aspartate + NADPH + H+ (R02291, EC 1.2.1.11). Catalysed by aspartate-semialdehyde dehydrogenase: BWZ22_06540.
Step 3: L-Aspartate 4-semialdehyde <=> L-Homoserine. L-Homoserine + NAD+ <=> L-Aspartate 4-semialdehyde + NADH + H+ (R01773, EC 1.1.1.3). Catalysed by bifunctional aspartokinase / homoserine dehydrogenase 1: BWZ22_09390, BWZ22_14185. Alternatively: L-Homoserine + NADP+ <=> L-Aspartate 4-semialdehyde + NADPH + H+ (R01775, EC 1.1.1.3). Catalysed by bifunctional aspartokinase / homoserine dehydrogenase 1: BWZ22_09390, BWZ22_14185.
Step 4: L-Homoserine <=> O-Succinyl-L-homoserine. Reaction R01777. No gene is listed for this step.
Step 5: O-Succinyl-L-homoserine => L-Cystathionine. Reaction R03260. No gene is listed for this step.
Step 6: From the product of step 3: L-Homoserine => O-Phospho-L-homoserine. ATP + L-Homoserine <=> ADP + O-Phospho-L-homoserine (R01771, EC 2.7.1.39). Catalysed by homoserine kinase: BWZ22_14180.
Step 7: O-Phospho-L-homoserine => L-Cystathionine. Reaction R13363. No gene is listed for this step.
Step 8: L-Cystathionine => L-Homocysteine. Reaction R01286. No gene is listed for this step.
Step 9: L-Homocysteine => L-Methionine. 5-Methyltetrahydrofolate + L-Homocysteine <=> Tetrahydrofolate + L-Methionine (R00946, EC 2.1.1.13). Catalysed by 5-methyltetrahydrofolate--homocysteine methyltransferase: BWZ22_09465, BWZ22_09470. Alternatively: 5-Methyltetrahydropteroyltri-L-glutamate + L-Homocysteine <=> Tetrahydropteroyltri-L-glutamate + L-Methionine (R04405, EC 2.1.1.14). Catalysed by 5-methyltetrahydropteroyltriglutamate--homocysteine methyltransferase: BWZ22_12585.

Further reactions
* L-Serine <=> O-Acetyl-L-serine. L-Serine + Acetyl-CoA <=> O-Acetyl-L-serine + CoA (R00586, EC 2.3.1.30). Catalysed by serine O-acetyltransferase: BWZ22_09455, BWZ22_14735.
* L-Methionine => Methanethiol. L-Methionine + H2O <=> Methanethiol + Ammonia + 2-Oxobutanoate (R00654, EC 4.4.1.11). Catalysed by methionine-gamma-lyase: BWZ22_15195.
* Methanethiol => L-Methionine. O-Acetyl-L-homoserine + Methanethiol <=> L-Methionine + Acetate (R00651, EC 2.5.1.49). Catalysed by O-acetylhomoserine (thiol)-lyase: BWZ22_09385.
* O-Acetyl-L-homoserine => L-Homocysteine. O-Acetyl-L-homoserine + Hydrogen sulfide <=> L-Homocysteine + Acetate (R01287, EC 2.5.1.49). Catalysed by O-acetylhomoserine (thiol)-lyase: BWZ22_09385.
* O-Acetyl-L-homoserine => L-Homocysteine. O-Acetyl-L-homoserine + Thiosulfate + Thioredoxin + H+ <=> L-Homocysteine + Sulfite + Thioredoxin disulfide + Acetate (R02026). Catalysed by O-acetylhomoserine (thiol)-lyase: BWZ22_09385.
* 2-Oxobutanoate <=> (S)-2-Aminobutanoate. (S)-2-Aminobutanoate + 2-Oxoglutarate <=> 2-Oxobutanoate + L-Glutamate (R10991, EC 2.6.1.42). Catalysed by branched-chain amino acid aminotransferase: BWZ22_02240, BWZ22_16275.
* O-Succinyl-L-homoserine => L-Homocysteine. O-Succinyl-L-homoserine + Hydrogen sulfide <=> L-Homocysteine + Succinate (R01288, EC 2.5.1.-). Catalysed by O-succinylhomoserine sulfhydrylase: BWZ22_09395.
* 3-Sulfino-L-alanine => 3-Sulfinylpyruvate. 3-Sulfino-L-alanine + 2-Oxoglutarate <=> 3-Sulfinylpyruvate + L-Glutamate (R02619, EC 2.6.1.1). Catalysed by aspartate aminotransferase: BWZ22_11945.
* Mercaptopyruvate => Pyruvate. Mercaptopyruvate + Thioredoxin <=> Hydrogen sulfide + Pyruvate + Thioredoxin disulfide (R03105, EC 2.8.1.2). Catalysed by thiosulfate/3-mercaptopyruvate sulfurtransferase: BWZ22_15735.
* L-Cysteine <=> Mercaptopyruvate. L-Cysteine + 2-Oxoglutarate <=> Mercaptopyruvate + Glutamate (R00896, EC 2.6.1.1). Catalysed by aspartate aminotransferase: BWZ22_11945.
* L-Cysteate <=> 3-Sulfopyruvate. L-Cysteate + 2-Oxoglutarate <=> 3-Sulfopyruvate + L-Glutamate (R02433, EC 2.6.1.1). Catalysed by aspartate aminotransferase: BWZ22_11945.
* L-Serine => Dehydroalanine. L-Serine <=> Dehydroalanine + H2O (R00590, EC 4.3.1.17). Catalysed by L-serine dehydratase: BWZ22_15125.
* O-Phospho-L-serine <=> 3-Phosphonooxypyruvate. O-Phospho-L-serine + 2-Oxoglutarate <=> 3-Phosphonooxypyruvate + L-Glutamate (R04173, EC 2.6.1.52). Catalysed by phosphoserine aminotransferase: BWZ22_00415.
* 3-Phosphonooxypyruvate <=> 3-Phospho-D-glycerate. 3-Phospho-D-glycerate + NAD+ <=> 3-Phosphonooxypyruvate + NADH + H+ (R01513, EC 1.1.1.95). Catalysed by D-3-phosphoglycerate dehydrogenase / 2-oxoglutarate reductase: BWZ22_00420, BWZ22_05925.
* O-Acetyl-L-serine => S-Sulfo-L-cysteine. O-Acetyl-L-serine + Thiosulfate <=> S-Sulfo-L-cysteine + Acetate (R03132, EC 2.5.1.144). Catalysed by S-sulfo-L-cysteine synthase (O-acetyl-L-serine-dependent): BWZ22_09460.
* L-Methionine S-oxide => L-Methionine. L-Methionine + Thioredoxin disulfide + H2O <=> L-Methionine S-oxide + Thioredoxin (R02025, EC 1.8.4.14). Catalysed by L-methionine (R)-S-oxide reductase: BWZ22_03265.
* (2R)-3-Sulfolactate <=> 3-Sulfopyruvate. (2R)-3-Sulfolactate + NAD+ <=> 3-Sulfopyruvate + NADH + H+ (R07136, EC 1.1.1.37). Catalysed by malate dehydrogenase: BWZ22_04410.

The pathway described above: Cysteine and methionine metabolism - Seonamhaeicola sp. S2-3
KEGG pathway seon00270
Class: Metabolism > Amino acid metabolism

Modules complete in this genome
* Methionine degradation (M00035)
